UMP biosynthesis via de novo pathway in Empedobacter brevis NBRC 14943 = ATCC 43319

Class: Pyrimidine metabolism. Proteins placed by automatic annotation (unreviewed entries).

Sub-pathway: (S)-dihydroorotate from bicarbonate
Step 1 of 3: carbamoyl-phosphate synthase (glutamine-hydrolyzing) (EC 6.3.5.5); glutaminase (EC 3.5.1.2). Genes: carA (EB1_18340, A0A511NGV9)
  hydrogencarbonate + L-glutamine + 2 ATP + H2O = carbamoyl phosphate + L-glutamate + 2 ADP + phosphate + 2 H(+) [RHEA:18633]
  L-glutamine + H2O = L-glutamate + NH4(+) [RHEA:15889]

Sub-pathway: orotate from (S)-dihydroorotate (quinone route)
Step 1 of 1: dihydroorotate dehydrogenase (quinone) (EC 1.3.5.2). Genes: pyrD (EB1_19560, A0A511NHL8)
  (S)-dihydroorotate + a quinone = orotate + a quinol [RHEA:30187]

Sub-pathway: UMP from orotate
Step 1 of 2: orotate phosphoribosyltransferase (EC 2.4.2.10). Genes: pyrE (EB1_25770, A0A511NJC1)
  orotidine 5'-phosphate + diphosphate = orotate + 5-phospho-alpha-D-ribose 1-diphosphate [RHEA:10380]
